L-alanine degradation via dehydrogenase pathway in Companilactobacillus allii

Class: Amino-acid degradation. Proteins placed by automatic annotation (unreviewed entries).

Sub-pathway: NH(3) and pyruvate from L-alanine
Step 1 of 1: alanine dehydrogenase (EC 1.4.1.1). Genes: BTM29_02165 (A0A1P8Q0T3)
  L-alanine + NAD(+) + H2O = pyruvate + NH4(+) + NADH + H(+) [RHEA:18405]
